Pantothenate/CoA biosynthesis in Richelia sinica FACHB-800 FACHB 800

Genome GCF_019056575.1 (Cyanobacteriota); 7 of 13 orthologous groups present.

- PanB, Ketopantoate hydroxymethyltransferase (COG0413; EC 2.1.2.11): B6N60_RS05140 (WP_190602832.1, 256 aa)
  (6R)-5,10-methylene-5,6,7,8-tetrahydrofolate + 3-methyl-2-oxobutanoate + H2O = 2-dehydropantoate + (6S)-5,6,7,8-tetrahydrofolate
- PanE, Ketopantoate reductase (COG1893; EC 1.1.1.169): B6N60_RS11680 (WP_190606860.1, 315 aa)
  (R)-pantoate + NADP(+) = 2-dehydropantoate + NADPH + H(+)
- PanD, Aspartate 1-decarboxylase (COG0853; EC 4.1.1.11): B6N60_RS14815 (WP_190601433.1, 127 aa)
  L-aspartate + H(+) = beta-alanine + CO2
- PanC, Pantothenate synthetase (pantoate--beta-alanine ligase, AMP-forming) (COG0414; EC 6.3.2.1): B6N60_RS17660 (WP_190603402.1, 546 aa)
  (R)-pantoate + beta-alanine + ATP = (R)-pantothenate + AMP + diphosphate + H(+)
- CoaBC, Phosphopantothenoylcysteine synthetase (COG0452; EC 4.1.1.36;EC 6.3.2.5): B6N60_RS12665 (WP_190605028.1, 413 aa)
  N-[(R)-4-phosphopantothenoyl]-L-cysteine + H(+) = (R)-4'-phosphopantetheine + CO2; (R)-4'-phosphopantothenate + L-cysteine + CTP = N-[(R)-4-phosphopantothenoyl]-L-cysteine + CMP + diphosphate + H(+)
- CoaD, Phosphopantetheine adenylyltransferase (COG0669; EC 2.7.7.3): B6N60_RS10190 (WP_190605809.1, 192 aa)
  (R)-4'-phosphopantetheine + ATP + H(+) = 3'-dephospho-CoA + diphosphate
- CoaE, Dephospho-CoA kinase (COG0237; EC 2.7.1.24): B6N60_RS01815 (WP_190600928.1, 198 aa)
  3'-dephospho-CoA + ATP = ADP + CoA + H(+)
Not found in this genome: GadA (COG0076), aPPS (COG1701), CoaA (COG1072), PanK (COG5146), PoK (COG1829), CAB4 (COG1019)
